# Solute transport > primary active transport > V-type ATPase complex > peripheral V1 subcomplex > subunit D

Organism: Miscanthus sinensis
Source: MapMan bin assignment (PLAZA 5.0)

Genes assigned to this bin (2):
- Misin12G246500
- MisinT199200

Identifier: 24.1.1.2.4
Parent bin: Solute transport > primary active transport > V-type ATPase complex > peripheral V1 subcomplex
